# Thecc1EG011671 targets

Organism: Theobroma cacao
Source: PlantRegMap
Method: promoter scan with the factor's binding motif, no further support

Genes with the motif in their promoter (307):
Thecc1EG034727, Thecc1EG008491, Thecc1EG021593, Thecc1EG016794, Thecc1EG004746, Thecc1EG011803, Thecc1EG031854, Thecc1EG019508, Thecc1EG021304, Thecc1EG006274, Thecc1EG013887, Thecc1EG028870, Thecc1EG012361, Thecc1EG037612, Thecc1EG005062, Thecc1EG022984, Thecc1EG000089, Thecc1EG025234, Thecc1EG012833, Thecc1EG034129, Thecc1EG031382, Thecc1EG028986, Thecc1EG004095, Thecc1EG017280, Thecc1EG034160,
Thecc1EG017149, Thecc1EG031179, Thecc1EG014698, Thecc1EG012020, Thecc1EG021705, Thecc1EG015011, Thecc1EG034602, Thecc1EG004222, Thecc1EG025493, Thecc1EG033921, Thecc1EG034720, Thecc1EG039403, Thecc1EG016891, Thecc1EG002874, Thecc1EG010816, Thecc1EG020578, Thecc1EG043418, Thecc1EG004851, Thecc1EG000590, Thecc1EG036366, Thecc1EG015634, Thecc1EG007451, Thecc1EG006631, Thecc1EG012338, Thecc1EG034665,
Thecc1EG041092, Thecc1EG019318, Thecc1EG024415, Thecc1EG004300, Thecc1EG043109, Thecc1EG005306, Thecc1EG046868, Thecc1EG045336, Thecc1EG007033, Thecc1EG005409, Thecc1EG041076, Thecc1EG006264, Thecc1EG012902, Thecc1EG037318, Thecc1EG023991, Thecc1EG022192, Thecc1EG046095, Thecc1EG025701, Thecc1EG041094, Thecc1EG006156, Thecc1EG027049, Thecc1EG015336, Thecc1EG034486, Thecc1EG029099, Thecc1EG035422,
Thecc1EG008767, Thecc1EG045517, Thecc1EG006602, Thecc1EG019796, Thecc1EG037929, Thecc1EG041715, Thecc1EG030195, Thecc1EG029823, Thecc1EG020739, Thecc1EG012746, Thecc1EG043510, Thecc1EG035824, Thecc1EG034957, Thecc1EG014579, Thecc1EG038713, Thecc1EG029748, Thecc1EG005043, Thecc1EG026854, Thecc1EG007373, Thecc1EG037198, Thecc1EG021486, Thecc1EG042664, Thecc1EG012400, Thecc1EG017292, Thecc1EG027478,
Thecc1EG022306, Thecc1EG046038, Thecc1EG013886, Thecc1EG016170, Thecc1EG016246, Thecc1EG037778, Thecc1EG037615, Thecc1EG013885, Thecc1EG041657, Thecc1EG033836, Thecc1EG001217, Thecc1EG009592, Thecc1EG035621, Thecc1EG020804, Thecc1EG001785, Thecc1EG011910, Thecc1EG027894, Thecc1EG020738, Thecc1EG016716, Thecc1EG039979, Thecc1EG017953, Thecc1EG021208, Thecc1EG029564, Thecc1EG005519, Thecc1EG030409,
Thecc1EG006268, Thecc1EG015567, Thecc1EG041768, Thecc1EG018116, Thecc1EG044056, Thecc1EG039966, Thecc1EG024328, Thecc1EG017828, Thecc1EG001268, Thecc1EG033434, Thecc1EG030041, Thecc1EG001269, Thecc1EG001744, Thecc1EG010889, Thecc1EG035670, Thecc1EG019580, Thecc1EG038806, Thecc1EG041879, Thecc1EG016497, Thecc1EG005296, Thecc1EG014094, Thecc1EG004180, Thecc1EG031384, Thecc1EG040461, Thecc1EG030413,
Thecc1EG009683, Thecc1EG005077, Thecc1EG029885, Thecc1EG005922, Thecc1EG000740, Thecc1EG010825, Thecc1EG016636, Thecc1EG044352, Thecc1EG025223, Thecc1EG035500, Thecc1EG005719, Thecc1EG020308, Thecc1EG010814, Thecc1EG025843, Thecc1EG027063, Thecc1EG027423, Thecc1EG010819, Thecc1EG045396, Thecc1EG034580, Thecc1EG020539, Thecc1EG021903, Thecc1EG034045, Thecc1EG016490, Thecc1EG006024, Thecc1EG040048,
Thecc1EG012211, Thecc1EG005718, Thecc1EG011221, Thecc1EG042285, Thecc1EG036399, Thecc1EG025933, Thecc1EG002007, Thecc1EG016740, Thecc1EG046753, Thecc1EG007569, Thecc1EG004047, Thecc1EG030093, Thecc1EG040725, Thecc1EG022582, Thecc1EG010675, Thecc1EG015810, Thecc1EG026793, Thecc1EG039235, Thecc1EG007056, Thecc1EG022987, Thecc1EG044761, Thecc1EG005408, Thecc1EG007630, Thecc1EG016500, Thecc1EG037725,
Thecc1EG006869, Thecc1EG005921, Thecc1EG011446, Thecc1EG028773, Thecc1EG002457, Thecc1EG024329, Thecc1EG008818, Thecc1EG034280, Thecc1EG033433, Thecc1EG043509, Thecc1EG009109, Thecc1EG016309, Thecc1EG037317, Thecc1EG008688, Thecc1EG014544, Thecc1EG041984, Thecc1EG019668, Thecc1EG015488, Thecc1EG029094, Thecc1EG047017, Thecc1EG032249, Thecc1EG021844, Thecc1EG006437, Thecc1EG033954, Thecc1EG015650,
Thecc1EG036845, Thecc1EG043656, Thecc1EG021442, Thecc1EG023711, Thecc1EG032890, Thecc1EG017252, Thecc1EG021016, Thecc1EG000415, Thecc1EG002875, Thecc1EG016426, Thecc1EG022976, Thecc1EG034579, Thecc1EG004724, Thecc1EG006429, Thecc1EG021301, Thecc1EG040791, Thecc1EG036904, Thecc1EG001270, Thecc1EG021233, Thecc1EG020634, Thecc1EG021030, Thecc1EG000673, Thecc1EG021485, Thecc1EG026820, Thecc1EG011434,
Thecc1EG046279, Thecc1EG006500, Thecc1EG037396, Thecc1EG001351, Thecc1EG001134, Thecc1EG038175, Thecc1EG004901, Thecc1EG038324, Thecc1EG037427, Thecc1EG002907, Thecc1EG001757, Thecc1EG000761, Thecc1EG034578, Thecc1EG041912, Thecc1EG035064, Thecc1EG031860, Thecc1EG040993, Thecc1EG034995, Thecc1EG015252, Thecc1EG011174, Thecc1EG037496, Thecc1EG008603, Thecc1EG019919, Thecc1EG043180, Thecc1EG011844,
Thecc1EG029761, Thecc1EG002843, Thecc1EG015571, Thecc1EG006298, Thecc1EG019686, Thecc1EG014749, Thecc1EG034159, Thecc1EG037152, Thecc1EG006537, Thecc1EG020864, Thecc1EG046716, Thecc1EG021302, Thecc1EG045949, Thecc1EG025066, Thecc1EG044746, Thecc1EG035825, Thecc1EG004774, Thecc1EG034628, Thecc1EG007568, Thecc1EG024228, Thecc1EG016816, Thecc1EG029184, Thecc1EG037497, Thecc1EG042828, Thecc1EG007290,
Thecc1EG046800, Thecc1EG022133, Thecc1EG025492, Thecc1EG031619, Thecc1EG033225, Thecc1EG038179, Thecc1EG033572
